Redox homeostasis > thiol-based redox regulation > peroxiredoxin activities > atypical 2-Cys peroxiredoxin (PrxQ)
Manihot esculenta, MapMan bin assignment (MapMan store resource 540)

Identifier: 10.4.2.2
Parent bin: Redox homeostasis > thiol-based redox regulation > peroxiredoxin activities

Genes assigned to this bin (1):
- LOC110602960 (peroxiredoxin Q, chloroplastic)
